A KEGG organism pathway
Organism: Mya arenaria (softshell) (Eukaryotes > Animals > other Protostomes > Mollusks)
Projected from a reference pathway through KEGG orthologs, so not all of it need apply to this organism.
Only part of this genome's gene assignments is listed here.

[Interactions and regulation (reference wiring, genes placed by orthology)]
Key: -> activation, -| inhibition, => induced expression, =| repressed expression, --- binding, -+- dissociation, ..> indirect effect, -/- lost interaction, ... state change.
128222877 [PIK3R1_2_3] -> 128208078 [CDC42]/128246437 [CDC42]
128231260 [CRK] -> 128211515 [DOCK1]
128211515 [DOCK1] -> 128206985 [RAC1] group (128206985 [RAC1], 128208885 [RAC1], 128208891 [RAC1], 128210915 [RAC1], 128214326 [RAC1])
128232891 [PXN] -> 128214096 [ACTB_G1]/128227213 [ACTB_G1]/128230836 [ACTB_G1]
128242199 [ELMO1] -> 128211515 [DOCK1]
128208070 [ACTR2] group (128208070 [ACTR2], 128237829 [ACTR3], 128226761 [ARPC5], 128227244 [ARPC5], 128230626 [ARPC3], 128217572 [ARPC1A_B], 128236744 [ARPC2]) -> 128214096 [ACTB_G1]/128227213 [ACTB_G1]/128230836 [ACTB_G1]
128230415 [VCL] -> 128214096 [ACTB_G1]/128227213 [ACTB_G1]/128230836 [ACTB_G1]

[Genes]
128240585: catenin beta 1 [K02105]
128222877: phosphatidylinositol 3-kinase regulatory subunit gamma-like [K02649]
128206985: ras-related C3 botulinum toxin substrate 1-like [K04392]
128208885: ras-related C3 botulinum toxin substrate 1-like [K04392]
128208891: ras-related protein Rac1-like isoform X1 [K04392]
128210915: ras-related C3 botulinum toxin substrate 1 [K04392]
128214326: ras-related protein ced-10-like [K04392]
128208078: cell division control protein 42 homolog isoform X1 [K04393]
128246437: cdc42 homolog isoform X1 [K04393]
128231260: C-crk adapter molecule crk [K04438]
128205837: clathrin light chain B [K04645]
128231283: clathrin heavy chain [K04646]
128234004: E3 ubiquitin-protein ligase CBL [K04707; EC 2.3.2.27]
128214096: actin, cytoplasmic-like [K05692]
128227213: actin-5-like [K05692]
128230836: actin-5-like [K05692]
128230415: vinculin [K05700]
128232290: integrin beta 1 [K05719]
128213060: focal adhesion kinase 1-like isoform X1 [K05725; EC 2.7.10.2]
128226761: actin-related protein 2/3 complex subunit 5-like [K05754]
128227244: actin-related protein 2/3 complex subunit 5-like [K05754]
128230626: actin related protein 2/3 complex, subunit 3 [K05756]
128217572: actin-related protein 2/3 complex subunit 1A-A-like [K05757]
128236744: actin related protein 2/3 complex, subunit 2 [K05758]
128232891: paxillin [K05760]
128237286: cortactin [K06106]
128216519: caveolin-3-like [K06278]
128242374: caveolin-3-like [K06278]
128208149: SHC-transforming protein 1 [K06279]
128242199: engulfment and cell motility protein 1 [K12366]
128218367: caveolin-3-like [K12959]
128218484: caveolin-1-like [K12959]
128246002: caveolin-1-like [K12959]
128211515: dedicator of cytokinesis protein 1 [K13708]
128203760: mitotic spindle assembly checkpoint protein MAD2B [K13728]
128227295: septin 6/8/11 [K16939]
128230302: septin 2 [K16942]
128208070: actin-related protein 2 [K17260]
128237829: actin-related protein 3 [K18584]

Name of this pathway: Bacterial invasion of epithelial cells - Mya arenaria (softshell)
KEGG pathway maea05100
Class: Human Diseases > Infectious disease: bacterial

Many pathogenic bacteria can invade phagocytic and non-phagocytic cells and colonize them intracellularly, then become disseminated to other cells. Invasive bacteria induce their own uptake by non-phagocytic host cells (e.g. epithelial cells) using two mechanisms referred to as zipper model and trigger model. Listeria, Staphylococcus, Streptococcus, and Yersinia are examples of bacteria that enter using the zipper model. These bacteria express proteins on their surfaces that interact with cellular receptors, initiating signalling cascades that result in close apposition of the cellular membrane around the entering bacteria. Shigella and Salmonella are the examples of bacteria entering cells using the trigger model. These bacteria use type III secretion systems to inject protein effectors that interact with the actin cytoskeleton.
